Chorismate biosynthesis in Chryseobacterium wanjuense

Class: Metabolic intermediate biosynthesis. Proteins placed by automatic annotation (unreviewed entries).

Sub-pathway: chorismate from D-erythrose 4-phosphate and phosphoenolpyruvate
Step 3 of 7: 3-dehydroquinate dehydratase (EC 4.2.1.10). Genes: aroQ (SAMN05421841_2716, A0A1I0RII4)
  3-dehydroquinate = 3-dehydroshikimate + H2O [RHEA:21096]
Step 5 of 7: shikimate kinase (EC 2.7.1.71). Genes: aroK (SAMN05421841_4012, A0A1I0S335)
  shikimate + ATP = 3-phosphoshikimate + ADP + H(+) [RHEA:13121]
Step 6 of 7: 3-phosphoshikimate 1-carboxyvinyltransferase (EC 2.5.1.19). Genes: SAMN05421841_3837 (A0A1I0S420)
  3-phosphoshikimate + phosphoenolpyruvate = 5-O-(1-carboxyvinyl)-3-phosphoshikimate + phosphate [RHEA:21256]
Step 7 of 7: chorismate synthase (EC 4.2.3.5). Genes: aroC (SAMN05421841_0121, A0A1I0MQB5)
  5-O-(1-carboxyvinyl)-3-phosphoshikimate = chorismate + phosphate [RHEA:21020]
